Pathway: Efferocytosis - Streptomyces spectabilis
KEGG pathway sspb04148
Organism: Streptomyces spectabilis (Prokaryotes > Bacteria > Actinomycetota > Streptomyces)
Genes are placed on KEGG's reference pathway by orthology. The organism may not use every step.
Class: Cellular Processes > Transport and catabolism

Genes
* CP982_33125: arginase family protein [K01476; EC 3.5.3.1]
* CP982_36360: type III PLP-dependent enzyme [K01581; EC 4.1.1.17]
